EMBL GEMs Micromonospora carbonacea DSM 43168, a genome-scale metabolic model of Micromonospora carbonacea DSM 43168: subsystems with one or two reactions
The model file names no subsystems; reactions are grouped by the subsystem or pathway that their identifiers have in BiGG, VMH, KEGG or MetaCyc, so a group may be only a fragment of its pathway.

Benzoate degradation
1. 3-oxoadipyl-CoA thiolase, EC 2.3.1.174
   CoA + 3-Oxoadipyl-CoA → Acetyl-CoA + Succinyl-CoA  (cytosol)
   Genes: WP_074473861.1 or WP_074476651.1

Aminosugars metabolism
1. Phosphoacetylglucosamine mutase, EC 5.4.2.3
   N-Acetyl-D-glucosamine 6-phosphate ⇌ N-Acetyl-D-glucosamine 1-phosphate  (cytosol)
   Genes: WP_074472556.1

Nucleotides
1. Adenylate kinase (d form)
   DAMP + DATP ⇌ 2 DADP  (cytosol)
   Genes: WP_043965534.1

Purine synthesis
1. Adenosine kinase
   Adenosine + GTP → AMP + GDP + H+  (cytosol)
   Genes: WP_074474961.1
2. Adenosine kinase
   Adenosine + DGTP → AMP + DGDP + H+  (cytosol)
   Genes: WP_074474961.1

Thiamine metabolism
1. 4 amino 5 hydroxymethyl 2 methylpyrimidine synthetase
   5-amino-1-(5-phospho-D-ribosyl)imidazole + 2 H+ → 4-Amino-5-hydroxymethyl-2-methylpyrimidine + Glycolaldehyde + Phosphate  (cytosol)
   Genes: WP_074472541.1

Coenzymes and prosthetic groups
1. 4 amino 5 hydroxymethyl 2 methylpyrimidine synthetase
   5-amino-1-(5-phospho-D-ribosyl)imidazole + H2O → 4-Amino-5-hydroxymethyl-2-methylpyrimidine + Glycolaldehyde + 0.5 O2 + Phosphate  (cytosol)
   Genes: WP_074472541.1

IMP Biosynthesis
1. Phosphoribosylaminoimidazole carboxylase, EC 4.1.1.21
   5-amino-1-(5-phospho-D-ribosyl)imidazole + CO2 ⇌ 5-amino-1-(5-phospho-D-ribosyl)imidazole-4-carboxylate + H+  (cytosol)
   Genes: (WP_074476624.1 and WP_074476625.1) or (WP_074476625.1 and WP_074478439.1)

Stickland Reaction
1. D-alanine transaminase, EC 2.6.1.21
   2-Oxoglutarate + D-Alanine ⇌ D-Glutamate + Pyruvate  (cytosol)

Glycerolipid metabolism
1. Alcohol dehydrogenase  glycerol  NADP, EC 1.1.1.72
   D-Glyceraldehyde + H+ + NADPH → Glycerol + NADP+  (cytosol)
   Genes: WP_074477784.1 or WP_074479209.1
2. D-Glyceraldehyde dehydrogenase, EC 1.2.1.3
   D-Glyceraldehyde + H2O + NAD+ → (R)-Glycerate + 2 H+ + NADH  (cytosol)
   Genes: WP_074476808.1

1 2 Propanediol Catabolism
1. Alcohol dehydrogenase Propanal, EC 1.1.1.202
   H+ + NADH + Propanal ⇌ NAD+ + 1-Propanol  (cytosol)
   Genes: WP_074474099.1
2. Methylmalonate-semialdehyde dehydrogenase (propanol), EC 1.2.1.87
   CoA + NAD+ + Propanal ⇌ H+ + NADH + Propanoyl-CoA  (cytosol)
   Genes: WP_074474268.1

Ubiquinone Biosynthesis
1. S-adenosylmethione:2-demthylmenaquinone methyltransferase (menaquinone 8)
   2-Demethylmenaquinone 8 + S-Adenosyl-L-methionine + H+ → S-Adenosyl-L-homocysteine + Menaquinol 8  (cytosol)
   Genes: WP_074475436.1

Starch metabolism
1. Amylose hydrolysis by alpha-1,4-amylase
   199 H2O + Amylose (n=300 repeat units, alpha-1,4-glc) → 100 D-Glucose + 100 Maltose  (extracellular space)
   Genes: WP_074475839.1

Glycine, serine and threonine metabolism
1. Betaine-aldehyde dehydrogenase, EC 1.2.1.8
   Betaine aldehyde + H2O + NAD+ → Glycine betaine + 2 H+ + NADH  (cytosol)
   Genes: WP_074478793.1
2. Glycine-cleavage complex, EC 1.4.4.2
   Glycine + H+ + Lipoylprotein → CO2 + S Aminomethyldihydrolipoylprotein  (cytosol)
   Genes: WP_074476392.1

Alternate Carbon and Nitrogen source, Amines and Polyamines Metabolism
1. Betaine-aldehyde dehydrogenase, EC 1.2.1.8
   Betaine aldehyde + H2O + NADP+ → Glycine betaine + 2 H+ + NADPH  (cytosol)
   Genes: WP_074478793.1

Other Amino Acid Metabolism
1. Choline dehydrogenase, EC 1.1.1.1
   Choline + NAD+ → Betaine aldehyde + H+ + NADH  (cytosol)
   Genes: WP_074474393.1
2. D amino acid oxidase, EC 1.4.3.3
   D-Alanine + H2O + O2 → Hydrogen peroxide + Ammonium + Pyruvate  (cytosol)
   Genes: WP_074474409.1 or WP_083302995.1

Folate biosynthesis
1. Dihydroneopterin aldolase
   Dihydroneopterin → Glycolaldehyde + 2 Amino 4 hydroxy 6 hydroxymethyl 7 8 dihydropteridine  (cytosol)

UTP/CTP de novo Synthesis
1. DHORD3, EC 1.3.3.1
   (S)-Dihydroorotate + Menaquinone 6 ⇌ Orotate + Menaquinol 6  (cytosol)
   Genes: WP_074478676.1

Phenylacetyl-CoA pathway
1. 1,2-Dihydroxy-1,2-dihydrophenylacetyl-CoA Hydratase/Isomerase/Ketothiolase complex
   CoA + 2 H2O + 1,2-Dihydroxy-1,2-dihydrophenylacetyl-CoA → (3S)-3-Hydroxyadipyl-CoA + Acetyl-CoA + H+ + H2  (cytosol)
   Genes: (WP_074473861.1 and WP_074477043.1 and WP_074478876.1) or (WP_074473861.1 and WP_074478876.1 and WP_074478895.1)

Riboflavin metabolism
1. GTP cyclohydrolase II
   GTP + 3 H2O → Formate + 2 H+ + Diphosphate + 2 5 Diamino 6 hydroxy 4 5 phosphoribosylamino pyrimidine  (cytosol)
   Genes: WP_074478645.1 or WP_074479128.1
2. Diaminohydroxyphosphoribosylaminopyrimidine deaminase
   H+ + H2O + 2 5 Diamino 6 hydroxy 4 5 phosphoribosylamino pyrimidine → 5-Amino-6-(5'-phosphoribosylamino)uracil + Ammonium  (cytosol)
   Genes: WP_074478650.1

Cellulose Metabolism
1. Endoglucanase (beta-1,4 glc) (extracellular)
   124 H2O + Celluose (n=500 repeating units, beta-1,4 glc) → 125 Cellulose (n=4 repeating units)  (extracellular space)
   Genes: WP_074474670.1

Fatty acid synthesis
1. Fatty acid biosynthesis (n-C20:0)
   3 H+ + Malonyl-[acyl-carrier protein] + 2 NADPH + Octadecanoyl-ACP (n-C18:0ACP) → Acyl carrier protein + CO2 + H2O + 2 NADP+ + Eicosanoyl-ACP (n-C20:0)  (cytosol)

Respiratory chain
1. FRDO, EC 1.18.1.2
   NADP+ + Reduced ferredoxin ⇌ H+ + NADPH + Oxidized ferredoxin  (cytosol)
   Genes: WP_074477034.1 and WP_074477035.1

One carbon pool by folate
1. Glycine cleavage complex, EC 2.1.2.10
   5,6,7,8-Tetrahydrofolate + S Aminomethyldihydrolipoylprotein → 5,10-Methylenetetrahydrofolate + Ammonium + Dihydrolipolprotein  (cytosol)
   Genes: WP_074474798.1

Glycogen Metabolism
1. Glycogen hydrolysis by samylases
   1124 H2O + Glycogen (n=1500 repeat units) (glc alpha 1,4/6 glc) → 750 D-Glucose + 375 Maltose  (extracellular space)
   Genes: WP_074475839.1

Calvin cycle/Pentose phosphate pathway
1. Glyoxalase I; Ni-dependent, EC 4.4.1.5
   (R)-S-Lactoylglutathione ⇌ Reduced glutathione + Methylglyoxal  (cytosol)
   Genes: WP_043962622.1

Glutathione metabolism
1. Glutathione peridoxase, EC 1.11.1.9
   2 Reduced glutathione + Hydrogen peroxide → Oxidized glutathione + 2 H2O  (cytosol)
   Genes: WP_074474849.1

Terpenoid backbone biosynthesis
1. Hydroxymethylglutaryl-CoA lyase, EC 4.1.3.4
   Hydroxymethylglutaryl CoA → Acetoacetate + Acetyl-CoA  (cytosol)
   Genes: WP_074475691.1

Channel-type facilitator
1. Potassium transport out via proton antiport
   Potassium [cytosol] + H+ [extracellular space] → H+ [cytosol] + Potassium [extracellular space]
   Genes: WP_074473929.1 or WP_074473930.1 or WP_074473931.1 or WP_074474059.1 or WP_074475633.1
2. Nitrite transport, extracellular
   Nitrite [cytosol] → Nitrite [extracellular space]
   Genes: WP_074472555.1

Laminarine Metabolism
1. Laminaribiase
   H2O + Laminaribiose → 2 D-Glucose  (cytosol)
   Genes: WP_074476100.1
2. Laminarinase (extracellular)
   14 H2O + Laminarin (n=30 repeat units, beta -1,3 glc) → 15 Laminaribiose  (extracellular space)
   Genes: WP_074476077.1

Photosynthesis
1. Mehler reaction, EC 1.6.3.2
   H+ + NADPH + 0.5 O2 → H2O + NADP+  (cytosol)
   Genes: WP_074476507.1

Inositol phosphate metabolism
1. Myo Inositol 1 phosphate synthase, EC 5.5.1.4
   D-Glucose 6-phosphate → 1D-myo-Inositol 1-phosphate  (cytosol)
   Genes: WP_074478209.1

Inositol Metabolism
1. Methylmalonate-semialdehyde dehydrogenase (malonic semialdehyde), EC 1.2.1.27
   CoA + Malonate semialdehyde + NAD+ → Acetyl-CoA + CO2 + NADH  (cytosol)
   Genes: WP_074474268.1

Sugar Metabolism
1. MOTS
   Maltoheptaose → Maltooligosyltrehalose  (cytosol)
   Genes: WP_074473297.1
2. MOTH
   H2O + Maltooligosyltrehalose → Maltopentaose + Trehalose  (cytosol)
   Genes: WP_074473299.1

Energy Metabolism
1. NADH dehydrogenase
   3 H+ [cytosol] + NADH [cytosol] + Ubiquinone [cytosol] → NAD+ [cytosol] + 2 H+ [extracellular space] + Ubiquinol [cytosol]
   Genes: WP_074474665.1

Nicotinate and nicotinamide metabolism
1. NAPRTase, EC 2.4.2.11
   H+ + Nicotinate + 5-Phospho-alpha-D-ribose 1-diphosphate → Nicotinate D-ribonucleotide + Diphosphate  (cytosol)
   Genes: WP_074473642.1

Purine metabolism
1. Nucleoside diphosphate kinase  ATPIDP, EC 2.7.4.6
   ATP + IDP → ADP + ITP  (cytosol)
   Genes: WP_074474547.1

Other
1. Ammomnium proton dissociation
   H+ + Ammonia ⇌ Ammonium  (cytosol)
   Genes: none (spontaneous)

Biomass and maintenance functions
1. Nucleoside-triphosphatase (ATP), EC 3.6.4.9
   ATP + H2O → ADP + H+ + Phosphate  (cytosol)
   Genes: WP_074472350.1 or WP_074472868.1 or WP_074475639.1
2. ATP maintenance requirement, EC 3.6.1.15, 3.6.1.3, 3.6.1.5
   ATP + H2O → ADP + H+ + Phosphate  (cytosol)
   Genes: none (spontaneous)

Nitrite metabolism
1. NTRARz
   Nitrate + Reduced thioredoxin → H2O + Nitrite + Oxidized thioredoxin  (cytosol)
   Genes: WP_043962272.1

Photorespiration/Glyoxylate Degredation
1. Oxalate decarboxylase, EC 4.1.1.2
   H+ + Oxalate → CO2 + Formate  (cytosol)

Gluconeogenesis
1. Pyruvate dehydrogenase (lipoamide), EC 1.2.4.1
   H+ + Pyruvate + Lipoamide → CO2 + S-Acetyldihydrolipoamide  (cytosol)
   Genes: WP_074473142.1 or (WP_074475646.1 and WP_074477365.1)
2. Pyruvate dehydrogenase (dihydrolipoamide) reversible, EC 2.3.1.12
   CoA + S-Acetyldihydrolipoamide ⇌ Acetyl-CoA + Dihydrolipoamide  (cytosol)

Phenylalanine metabolism
1. Phenylacetyl-CoA oxygenase/reductase
   H2 + O2 + Phenylacetyl-CoA → 1,2-Dihydroxy-1,2-dihydrophenylacetyl-CoA  (cytosol)
   Genes: WP_074475447.1 and WP_074475448.1 and WP_074475449.1 and WP_074475450.1 and WP_074475451.1

NAD Metabolism
1. Purine nucleoside phosphorylase, EC 2.4.2.1
   Phosphate + N Ribosylnicotinamide C11H15N2O5 ⇌ H+ + Nicotinamide + Alpha-D-Ribose 1-phosphate  (cytosol)
   Genes: WP_074472189.1

Respiration
1. Polyphosphate kinase
   ATP + Diphosphate → ADP + Inorganic triphosphate  (cytosol)
   Genes: WP_074474036.1 or WP_083302416.1
2. Polyphosphate kinase
   ATP + Phosphate → ADP + Diphosphate  (cytosol)
   Genes: WP_083302416.1

CoA Biosynthesis
1. 4'-Phosphopantothenate:L-cysteine ligase, EC 6.3.2.5
   D-4'-Phosphopantothenate + ATP + L-Cysteine → N-((R)-4-Phosphopantothenoyl)-L-cysteine + AMP + H+ + Diphosphate  (cytosol)
   Genes: WP_074478668.1

Vitamin B6 metabolism
1. Pyridoxine oxidase, EC 1.4.3.5
   O2 + Pyridoxine → Hydrogen peroxide + Pyridoxal  (cytosol)
   Genes: WP_083302701.1

Pyridoxine Metabolism
1. Pyridoxal oxidase, EC 1.4.3.5
   2 Hydrogen peroxide + Pyridoxamine → 2 H2O + Ammonium + 0.5 O2 + Pyridoxal  (cytosol)
   Genes: WP_083302701.1

ATP-driven transport
1. Raffinose transport via ABC system (import)
   ATP [cytosol] + H2O [cytosol] + Raffinose [extracellular space] → ADP [cytosol] + H+ [cytosol] + Phosphate [cytosol] + Raffinose [cytosol]
   Genes: WP_074474115.1 and WP_074476765.1 and WP_074476766.1

Secondary transporters
1. D sorbitol transport in via proton symport
   H+ [extracellular space] + D-Sorbitol [extracellular space] → H+ [cytosol] + D-Sorbitol [cytosol]
   Genes: WP_074472482.1

Cofactor Metabolism
1. SHCHCS
   Isochorismate + Succinic semialdehyde → 2-Succinyl-6-hydroxy-2,4-cyclohexadiene-1-carboxylate + Pyruvate  (cytosol)
2. SHCHF2
   Fe2+ + Sirohydrochlorin 2 → 2 H+ + Siroheme  (cytosol)
   Genes: WP_074477577.1

Oxidoreduction of electron transfer metabolites
1. Succinyl-coA reductase (NADPH), EC 1.2.1.76
   H+ + NADPH + Succinyl-CoA ⇌ CoA + NADP+ + Succinic semialdehyde  (cytosol)
   Genes: WP_074474097.1

Cofactor and Prosthetic Group Metabolism
1. Hydrogen peroxide reductase (thioredoxin), EC 1.11.1.16
   Hydrogen peroxide + Reduced thioredoxin → 2 H2O + Oxidized thioredoxin  (cytosol)
   Genes: (WP_043960991.1 and WP_074473679.1) or (WP_074473679.1 and WP_074477065.1)

Tryptophan metabolism
1. Tryptophan transaminase, EC 2.6.1.27
   2-Oxoglutarate + L-Tryptophan ⇌ L-Glutamate + Indolepyruvate  (cytosol)
   Genes: WP_074474431.1 or WP_074477231.1 or WP_074478244.1 or WP_074479093.1

Aminosugar metabolism
1. UDP-N-acetyl-D-glucosamine 2-epimerase (Hydrolysis), EC 5.1.3.7
   H2O + UDP-N-acetyl-D-glucosamine → N-Acetyl-D-mannosamine + H+ + UDP  (cytosol)
   Genes: WP_074475853.1

Transport, ABC system
1. Urea transport via ABC system (periplasm)
   ATP [cytosol] + H2O [cytosol] + Urea [periplasm] → ADP [cytosol] + H+ [cytosol] + Phosphate [cytosol] + Urea [cytosol]
   Genes: WP_043963236.1 and WP_074477880.1 and WP_074477882.1 and WP_074477991.1 and WP_074477993.1